A KEGG organism pathway
Organism: Cryptobacterium curtum (Prokaryotes > Bacteria > Actinomycetota > Cryptobacterium)
Derived from the reference map by orthology, which does not show that the pathway is active here.

[Reactions]
  N4-Acetylaminobutanal => 4-Acetamidobutanoate. N4-Acetylaminobutanal + NAD+ + H2O <=> 4-Acetamidobutanoate + NADH + H+ (R05050, EC 1.2.1.3). Catalysed by aldehyde dehydrogenase (NAD+): Ccur_13620.
  L-Arginine <=> Guanidinoacetate. L-Arginine + Glycine <=> L-Ornithine + Guanidinoacetate (R00565, EC 2.1.4.1). Catalysed by glycine amidinotransferase: Ccur_01930.
  4-Aminobutanoate => 4-Guanidinobutanoate. L-Arginine + 4-Aminobutanoate <=> L-Ornithine + 4-Guanidinobutanoate (R01989, EC 2.1.4.1). Catalysed by glycine amidinotransferase: Ccur_01930.
  4-Aminobutyraldehyde => 4-Aminobutanoate. 4-Aminobutyraldehyde + NADP+ + H2O <=> 4-Aminobutanoate + NADPH + H+ (R01986, EC 1.2.1.3). Catalysed by aldehyde dehydrogenase (NAD+): Ccur_13620.
  4-Aminobutyraldehyde => 4-Aminobutanoate. 4-Aminobutyraldehyde + NAD+ + H2O <=> 4-Aminobutanoate + NADH + H+ (R02549, EC 1.2.1.3). Catalysed by aldehyde dehydrogenase (NAD+): Ccur_13620.
  L-erythro-4-Hydroxyglutamate => (4R)-4-Hydroxy-2-oxoglutarate. L-erythro-4-Hydroxyglutamate + 2-Oxoglutarate <=> (4R)-4-Hydroxy-2-oxoglutarate + L-Glutamate (R05052, EC 2.6.1.1). Catalysed by aspartate aminotransferase: Ccur_02010.

Name of this pathway: Arginine and proline metabolism - Cryptobacterium curtum
KEGG pathway ccu00330
Class: Metabolism > Amino acid metabolism
